Type IV secretion system in Egicoccus halophilus EGI 80432

Genome GCF_004300825.1 (Actinomycetota); 1 of 18 orthologous groups present.

- TraF, Type IV secretion/DNA transfer system protease TraF (COG4959): ELR47_RS14410 (WP_130650517.1, 290 aa)
Not found in this genome: VirB1 (COG6031), VirB2 (COG3838), VirB3 (COG3702), VirB4 (COG3451), VirB5 (COG6032), VirB6 (COG3704), VirB7 (COG6033), VirB8 (COG3736), VirB9 (COG3504), VirB10 (COG2948), VirB11 (COG0630), VirD2 (COG3843), VirD4 (COG3505), VirJ (COG3946), TrbD (COG5268), TrbF (COG3701), TrbL (COG3846)
